Organism: Beta vulgaris subsp. vulgaris
Source: MapMan bin assignment (MapMan store resource 534)

Genes assigned to this bin (1):
- bv7_175520_crsp

MapMan bin: RNA processing > pre-RNA splicing > U2-type-intron-specific major spliceosome > U2 small nuclear ribonucleoprotein particle (snRNP) > protein factor (U2B)
Identifier: 16.1.1.2.2
Parent bin: RNA processing > pre-RNA splicing > U2-type-intron-specific major spliceosome > U2 small nuclear ribonucleoprotein particle (snRNP)
